Tricarboxylic acid cycle in Marinifilum flexuosum

Class: Carbohydrate metabolism. Proteins placed by automatic annotation (unreviewed entries).

Sub-pathway: isocitrate from oxaloacetate
Step 2 of 2: aconitate hydratase (EC 4.2.1.3). Genes: BXY64_1573 (A0A419X9V6)
  citrate = D-threo-isocitrate [RHEA:10336]
Step 2 of 2: aconitate hydratase (EC 4.2.1.3); 2-methylisocitrate dehydratase (EC 4.2.1.99). Genes: BXY64_3938 (A0A419WNC9)
  citrate = D-threo-isocitrate [RHEA:10336]
  (2S,3R)-3-hydroxybutane-1,2,3-tricarboxylate = 2-methyl-cis-aconitate + H2O [RHEA:17941]

Sub-pathway: succinate from succinyl-CoA (ligase route)
Step 1 of 1: succinate--CoA ligase (ADP-forming) (EC 6.2.1.5); succinate--CoA ligase (GDP-forming) (EC 6.2.1.4). Genes: sucC (BXY64_3175, A0A419WXI9), sucD (BXY64_3176, A0A419WXJ4)
  succinate + ATP + CoA = succinyl-CoA + ADP + phosphate [RHEA:17661]
  GTP + succinate + CoA = succinyl-CoA + GDP + phosphate [RHEA:22120]

Not placed at a step:
Other members. Genes: BXY64_2677 (A0A419X4D8), BXY64_1574 (A0A419X9V8)
